Triacylglycerol biosynthesis in Tibeticola sediminis

Class: Glycerolipid metabolism. Proteins placed by automatic annotation (unreviewed entries).

Member: diacylglycerol O-acyltransferase (EC 2.3.1.20). Genes: EDC62_0805 (A0A3N4VJF2)
  an acyl-CoA + a 1,2-diacyl-sn-glycerol = a triacyl-sn-glycerol + CoA [RHEA:10868]
